Photosynthesis > photophosphorylation > ATP synthase complex > assembly > assembly factor (BFA1)
Physcomitrium patens, MapMan bin assignment (PLAZA 5.0)

Identifier: 1.1.9.3.2
Parent bin: Photosynthesis > photophosphorylation > ATP synthase complex > assembly

Genes assigned to this bin (1):
- LOC112278463 (uncharacterized LOC112278463)
